Cytoskeleton organisation > microtubular network > microtubule dynamics > microtubule (MT) plus-end-tracking > MT plus-end-tracking protein (SPR1)
Cardamine hirsuta, MapMan bin assignment (PLAZA 5.0)

Identifier: 20.1.5.1.3
Parent bin: Cytoskeleton organisation > microtubular network > microtubule dynamics > microtubule (MT) plus-end-tracking

Genes assigned to this bin (5):
- CARHR062110
- CARHR076150
- CARHR146020
- CARHR197720
- CARHR230830
